MapMan bin: Coenzyme metabolism > iron-sulfur cluster assembly machinery > mitochondrial ISC system > transfer phase > chaperone (HSCB)
Species: Helianthus annuus
Database: MapMan bin assignment (PLAZA 5.0)
Identifier: 7.11.2.2.6
Parent bin: Coenzyme metabolism > iron-sulfur cluster assembly machinery > mitochondrial ISC system > transfer phase

Genes assigned to this bin (1):
- HanXRQChr02g0053101
